Regulon: LOC105177478 targets
Species: Sesamum indicum
Database: PlantRegMap
Product: B3 domain-containing transcription factor FUS3
Method: promoter motif matches that lie in conserved elements or pass the FunTFBS conservation filter

Targets with a functional binding site (FunTFBS) (13):
LOC105155689, LOC105156880, LOC105157108, LOC105159742, LOC105165844, LOC105170224, LOC105173176, LOC105176058, LOC105176472, LOC105178071, LOC105178630, LOC105178741, TRNAR-UCG

Targets with a motif in a conserved element (45):
LOC105155472, LOC105155848, LOC105155900, LOC105155905, LOC105156272, LOC105156350, LOC105156869, LOC105156876, LOC105157571, LOC105158482, LOC105159504, LOC105159511, LOC105159581, LOC105159659, LOC105159874, LOC105160094, LOC105160129, LOC105160482, LOC105160750, LOC105161323, LOC105161665, LOC105162047, LOC105162166, LOC105162255, LOC105162903,
LOC105162904, LOC105164210, LOC105166376, LOC105166510, LOC105167569, LOC105171117, LOC105172657, LOC105173047, LOC105173814, LOC105174265, LOC105174553, LOC105174658, LOC105175237, LOC105175419, LOC105175592, LOC105179978, LOC105180068, tRNA-fM, TRNAM-CAU, TRNAN-GUU
